Long-term depression - Delphinus delphis (saddleback dolphin)
KEGG pathway ddp04730
Organism: Delphinus delphis (saddleback dolphin) (Eukaryotes > Animals > Mammals > Artiodactyla)
Genes are placed on KEGG's reference pathway by orthology. The organism may not use every step.
Class: Organismal Systems > Nervous system

Cerebellar long-term depression (LTD), thought to be a molecular and cellular basis for cerebellar learning, is a process involving a decrease in the synaptic strength between parallel fiber (PF) and Purkinje cells (PCs) induced by the conjunctive activation of PFs and climbing fiber (CF). Multiple signal transduction pathways have been shown to be involved in this process. Activation of PFs terminating on spines in dendritic branchlets leads to glutamate release and activation of both AMPA and mGluRs. Activation of CFs, which make multiple synaptic contacts on proximal dendrites, also via AMPA receptors, opens voltage-gated calcium channels (VGCCs) and causes a generalized influx of calcium. These cellular signals, generated from two different synaptic origins, trigger a cascade of events culminating in a phosphorylation-dependent, long-term reduction in AMPA receptor sensitivity at the PF-PC synapse. This may take place either through receptor internalization and/or through receptor desensitization.

Interactions and regulation (reference wiring, genes placed by orthology)
- Key: -> activation, -| inhibition, => induced expression, =| repressed expression, --- binding, -+- dissociation, ..> indirect effect, -/- lost interaction, ... state change.
- NOS1 is linked to GUCY1A1 group (GUCY1A1, GUCY1A2, GUCY1B1, 132413929 [GUCY1B]) and HRAS group (HRAS, KRAS, NRAS, 132422776 [HRAS]) via Nitric oxide
- HRAS group -> BRAF/RAF1/ARAF
- BRAF/RAF1/ARAF -> MAP2K1/MAP2K2
- MAP2K1/MAP2K2 -> MAPK1/MAPK3
- MAPK1/MAPK3 -> PLA2G4E group (PLA2G4E, PLA2G4D, PLA2G4F, PLA2G4B, PLA2G4A)
- PLA2G4E group is linked to PRKCA/PRKCB/PRKCG via Arachidonate
- PRKCA/PRKCB/PRKCG is linked to CACNA1A via Calcium cation
- CACNA1A is linked to Calcium cation via PRKCA/PRKCB/PRKCG
- GUCY1A1 group is linked to PRKG2/132439843 [PRKG1] via 3',5'-Cyclic GMP
- PRKG2/132439843 [PRKG1] -> PPP1R17
- PPP1R17 -| PPP2R1B group (PPP2R1B, PPP2CB, PPP2CA, 132416386 [PPP2R1])
- PPP2R1B group -| MAP2K1/MAP2K2; MAPK1/MAPK3; PRKCA/PRKCB/PRKCG
- GRID2 is linked to L-Glutamate (relation type not given)
- GRM1 is linked to L-Glutamate (relation type not given)
- GRM1 -> GNA12 group (GNA12, GNAO1, GNAZ, GNAI1, GNAI2, GNAI3, GNAS, GNA13, 132438430 [GNAS]); GNAQ/GNA11
- GNAQ/GNA11 -> PLCB2 group (PLCB2, PLCB3, PLCB1, PLCB4)
- PLCB2 group is linked to PRKCA/PRKCB/PRKCG via Diacylglycerol
- PLCB2 group is linked to ITPR1/ITPR2 via D-myo-Inositol 1,4,5-trisphosphate
- GNA12 group -> PLA2G4E group
- GRIA1/GRIA2/GRIA3 is linked to L-Glutamate (relation type not given)
- GRIA1/GRIA2/GRIA3 -> LYN
- LYN -> PRKCA/PRKCB/PRKCG
- RYR1 is linked to Calcium cation and CACNA1A via PRKCA/PRKCB/PRKCG
- CRH -> CRHR1
- CRHR1 -> GNA12 group
- IGF1 -> IGF1R
- IGF1R -> GNA12 group

Genes
- PRKCA (132414178): (RefSeq) protein kinase C alpha type [K02677; EC 2.7.11.13]
- 132422776: GTPase HRas [K02833]
- HRAS (132430204): GTPase HRas [K02833]
- 132416386: serine\/threonine-protein phosphatase 2A 65 kDa regulatory subunit A alpha isoform [K03456]
- PPP2R1B (132429542): (RefSeq) serine\/threonine-protein phosphatase 2A 65 kDa regulatory subunit A beta isoform [K03456]
- CACNA1A (132422825): voltage-dependent calcium channel P/Q type alpha-1A [K04344]
- GNA12 (132438375): guanine nucleotide-binding protein subunit alpha-12 [K04346]
- BRAF (132431249): (RefSeq) serine/threonine-protein kinase B-raf isoform X1 [K04365; EC 2.7.11.1]
- RAF1 (132432526): (RefSeq) RAF proto-oncogene serine/threonine-protein kinase [K04366; EC 2.7.11.1]
- MAP2K1 (132420885): (RefSeq) dual specificity mitogen-activated protein kinase kinase 1 [K04368; EC 2.7.12.2]
- MAP2K2 (132422634): (RefSeq) dual specificity mitogen-activated protein kinase kinase 2 [K04369; EC 2.7.12.2]
- MAPK1 (132436061): (RefSeq) mitogen-activated protein kinase 1 isoform X1 [K04371; EC 2.7.11.24]
- MAPK3 (132438124): (RefSeq) mitogen-activated protein kinase 3 [K04371; EC 2.7.11.24]
- PPP2CB (132417549): (RefSeq) serine/threonine-protein phosphatase 2A catalytic subunit beta isoform [K04382; EC 3.1.3.16]
- PPP2CA (132423282): (RefSeq) serine/threonine-protein phosphatase 2A catalytic subunit alpha isoform [K04382; EC 3.1.3.16]
- GNAO1 (132416288): guanine nucleotide-binding protein G(o) subunit alpha [K04534]
- GNAZ (132436034): guanine nucleotide-binding protein G(z) subunit alpha [K04535]
- CRHR1 (132414898): corticotropin releasing hormone receptor 1 [K04578]
- GRM1 (132437232): metabotropic glutamate receptor 1 [K04603]
- GNAI1 (132430954): guanine nucleotide-binding protein G(i) subunit alpha [K04630]
- GNAI2 (132432317): guanine nucleotide-binding protein G(i) subunit alpha [K04630]
- GNAI3 (132434964): guanine nucleotide-binding protein G(i) subunit alpha [K04630]
- 132438430: guanine nucleotide-binding protein G(s) subunit alpha [K04632]
- GNAS (132438972): guanine nucleotide-binding protein G(s) subunit alpha [K04632]
- GNAQ (132427279): guanine nucleotide-binding protein G(q) subunit alpha [K04634]
- GNA11 (132422614): guanine nucleotide-binding protein subunit alpha-11 [K04635]
- GNA13 (132414519): guanine nucleotide-binding protein subunit alpha-13 [K04639]
- ITPR1 (132432469): inositol 1,4,5-triphosphate receptor type 1 [K04958]
- ITPR2 (132433561): inositol 1,4,5-triphosphate receptor type 2 [K04959]
- RYR1 (132416022): ryanodine receptor 1 [K04961]
- IGF1R (132420760): (RefSeq) insulin-like growth factor 1 receptor [K05087; EC 2.7.10.1]
- GRIA1 (132423120): glutamate receptor 1 [K05197]
- GRIA2 (132425695): glutamate receptor 2 [K05198]
- GRIA3 (132418503): glutamate receptor 3 [K05199]
- GRID2 (132425284): glutamate receptor delta-2 subunit [K05207]
- CRH (132440188): corticotropin-releasing hormone [K05256]
- IGF1 (132433994): insulin-like growth factor 1 [K05459]
- LYN (132440442): (RefSeq) tyrosine-protein kinase Lyn isoform X1 [K05854; EC 2.7.10.2]
- PLCB2 (132420504): (RefSeq) 1-phosphatidylinositol 4,5-bisphosphate phosphodiesterase beta-2 isoform X2 [K05858; EC 3.1.4.11]
- PLCB3 (132430028): (RefSeq) 1-phosphatidylinositol 4,5-bisphosphate phosphodiesterase beta-3 isoform X1 [K05858; EC 3.1.4.11]
- PLCB1 (132437790): (RefSeq) 1-phosphatidylinositol 4,5-bisphosphate phosphodiesterase beta-1 isoform X1 [K05858; EC 3.1.4.11]
- PLCB4 (132437791): (RefSeq) 1-phosphatidylinositol 4,5-bisphosphate phosphodiesterase beta-4 [K05858; EC 3.1.4.11]
- 132439843: cGMP-dependent protein kinase 1 [K07376; EC 2.7.11.12]
- KRAS (132433553): GTPase KRas [K07827]
- NRAS (132435506): GTPase NRas [K07828]
- PPP1R17 (132430688): protein phosphatase 1 regulatory subunit 17 [K08067]
- ARAF (132418538): (RefSeq) serine/threonine-protein kinase A-Raf isoform X1 [K08845; EC 2.7.11.1]
- GUCY1A1 (132425689): (RefSeq) guanylate cyclase soluble subunit alpha-1 isoform X1 [K12318; EC 4.6.1.2]
- GUCY1A2 (132429561): (RefSeq) guanylate cyclase soluble subunit alpha-2 isoform X1 [K12318; EC 4.6.1.2]
- 132413929: LOW QUALITY PROTEIN: guanylate cyclase soluble subunit beta-2-like [K12319; EC 4.6.1.2]
- GUCY1B1 (132425690): (RefSeq) guanylate cyclase soluble subunit beta-1 isoform X1 [K12319; EC 4.6.1.2]
- NOS1 (132436395): (RefSeq) nitric oxide synthase 1 [K13240; EC 1.14.13.39]
- PLA2G4E (132419669): (RefSeq) cytosolic phospholipase A2 epsilon [K16342; EC 3.1.1.4]
- PLA2G4D (132419670): (RefSeq) cytosolic phospholipase A2 delta [K16342; EC 3.1.1.4]
- PLA2G4F (132419671): (RefSeq) cytosolic phospholipase A2 zeta [K16342; EC 3.1.1.4]
- PLA2G4B (132420543): (RefSeq) cytosolic phospholipase A2 beta isoform X1 [K16342; EC 3.1.1.4]
- PLA2G4A (132424090): (RefSeq) cytosolic phospholipase A2 isoform X1 [K16342; EC 3.1.1.4]
- PRKG2 (132425373): (RefSeq) cGMP-dependent protein kinase 2 [K19477; EC 2.7.11.12]
- PRKCB (132438084): (RefSeq) protein kinase C beta type isoform X1 [K19662; EC 2.7.11.13]
- PRKCG (132416660): (RefSeq) protein kinase C gamma type [K19663; EC 2.7.11.13]
